AGORA2 Lactobacillus pobuzihii E100301 KCTC 13174: Nucleotide salvage pathway
Organism: Lactobacillus pobuzihii E100301 KCTC 13174
4 reactions and 4 genes.
Reactions are grouped by the subsystem they have in other AGORA2 strains.

reaction | equation | compartment | EC | gene rule | PMID
ADPT: Adenine Phosphoribosyltransferase | Adenine + 5-Phospho-alpha-D-ribose 1-diphosphate => AMP + Diphosphate | cytoplasm | 2.4.2.7, 2.4.2.8 | LACPOB_RS0106460 | -
GUAPRT: Guanine Phosphoribosyltransferase | Guanine + 5-Phospho-alpha-D-ribose 1-diphosphate => GMP + Diphosphate | cytoplasm | 2.4.2.22, 2.4.2.7, 2.4.2.8 | LACPOB_RS0100520 | -
HXPRT: Hypoxanthine Phosphoribosyltransferase (Hypoxanthine) | Hypoxanthine + 5-Phospho-alpha-D-ribose 1-diphosphate => IMP + Diphosphate | cytoplasm | 2.4.2.8 | LACPOB_RS0100520 | -
UPPRT: uracil phosphoribosyltransferase | 5-Phospho-alpha-D-ribose 1-diphosphate + uracil => Diphosphate + UMP | cytoplasm | 2.4.2.9 | LACPOB_RS0107370 and (LACPOB_RS0108200 or LACPOB_RS0107370) | -